EMBL GEMs Massilia niastensis DSM 21313: Glycolysis / Gluconeogenesis
Organism: Massilia niastensis DSM 21313
19 reactions and 28 genes.
The model file names no subsystems; reactions are grouped by the subsystem or pathway that their identifiers have in BiGG, VMH, KEGG or MetaCyc, so a group may be only a fragment of its pathway.

1. Alcohol dehydrogenase (ethanol, NADP), EC 1.1.1.1, 1.1.1.184, 1.1.1.2
   Ethanol + NADP+ <-> Acetaldehyde + H+ + NADPH  (cytosol)
   Genes: WP_020654236.1 or WP_020655329.1

2. Enolase, EC 4.2.1.11
   D-Glycerate 2-phosphate <-> H2O + Phosphoenolpyruvate  (cytosol)
   Genes: WP_020655008.1

3. Pyruvate kinase, EC 2.7.1.40
   ADP + H+ + Phosphoenolpyruvate -> ATP + Pyruvate  (cytosol)
   Genes: WP_020651844.1 or WP_020653258.1 or WP_020657089.1

4. Pyruvate dehydrogenase, EC 2.3.1.12
   CoA + NAD+ + Pyruvate -> Acetyl-CoA + CO2 + NADH  (cytosol)
   Genes: (WP_020651676.1 and WP_020651677.1 and WP_026354106.1) or (WP_020651677.1 and WP_020652877.1 and WP_026354106.1)

5. Pyruvate-ferredoxin oxidoreductase, EC 1.2.7.1, 1.2.7.11
   CoA + Pyruvate + 2 Oxidized ferredoxin -> Acetyl-CoA + CO2 + H+ + 2 Reduced ferredoxin  (cytosol)

6. Phosphoenolpyruvate synthase, EC 2.7.9.2
   ATP + H2O + Pyruvate -> AMP + 2 H+ + Phosphoenolpyruvate + Phosphate  (cytosol)
   Genes: WP_026354432.1 or WP_026355164.1

7. Hexokinase (D-glucose:ATP), EC 2.7.1.2
   ATP + D-Glucose -> ADP + D-Glucose 6-phosphate + H+  (cytosol)
   Genes: WP_020651589.1 or WP_020654459.1

8. Glucose-6-phosphate isomerase, EC 5.3.1.9
   D-Glucose 6-phosphate <-> D-Fructose 6-phosphate  (cytosol)
   Genes: WP_026354349.1

9. Phosphofructokinase, EC 2.7.1.11
   ATP + D-Fructose 6-phosphate -> ADP + D-Fructose 1,6-bisphosphate + H+  (cytosol)
   Genes: WP_020653146.1

10. Fructose-bisphosphate aldolase, EC 4.1.2.13
   D-Fructose 1,6-bisphosphate <-> Dihydroxyacetone phosphate + Glyceraldehyde 3-phosphate  (cytosol)
   Genes: WP_026354130.1

11. Triose-phosphate isomerase, EC 5.3.1.1
   Dihydroxyacetone phosphate <-> Glyceraldehyde 3-phosphate  (cytosol)
   Genes: WP_026354734.1

12. Glyceraldehyde-3-phosphate dehydrogenase, EC 1.2.1.59
   Glyceraldehyde 3-phosphate + NAD+ + Phosphate <-> 3-Phospho-D-glyceroyl phosphate + H+ + NADH  (cytosol)
   Genes: WP_020651570.1

13. Phosphoglycerate kinase, EC 2.7.2.3
   3-Phospho-D-glycerate + ATP <-> 3-Phospho-D-glyceroyl phosphate + ADP  (cytosol)
   Genes: WP_020651843.1

14. Fructose-bisphosphatase, EC 3.1.3.11
   D-Fructose 1,6-bisphosphate + H2O -> D-Fructose 6-phosphate + Phosphate  (cytosol)
   Genes: WP_020651755.1

15. PEPCK re, EC 4.1.1.32
   GTP + Oxaloacetate -> CO2 + GDP + Phosphoenolpyruvate  (cytosol)
   Genes: WP_020655884.1

16. Phosphoglycerate mutase, EC 5.4.2.12
   D-Glycerate 2-phosphate <-> 3-Phospho-D-glycerate  (cytosol)
   Genes: WP_020653740.1 or WP_020653788.1 or WP_020654699.1 or WP_020655850.1

17. Glycogen phosphorylase
   Glycogen + Phosphate -> D-Glucose 1-phosphate  (cytosol)

18. Glucose-1-phosphate adenylyltransferase, EC 2.7.7.27
   ATP + D-Glucose 1-phosphate + H+ -> ADPglucose + Diphosphate  (cytosol)
   Genes: WP_020652312.1

19. Glycogen synthase (ADPGlc), EC 2.4.1.21
   ADPglucose -> ADP + Glycogen + H+  (cytosol)
   Genes: WP_020655394.1